Reactions with no subsystem in Saccharomonospora saliphila YIM 90502
Subsystem of EMBL GEMs Saccharomonospora saliphila YIM 90502, a genome-scale metabolic model of Saccharomonospora saliphila YIM 90502. It holds 20 reactions and 12 genes.

1. Arsenate reductase (thioredoxin) (ASR2), EC 1.20.4.4
   Arsenate + Reduced thioredoxin -> Arsenite + H2O + Oxidized thioredoxin  (cytosol)
   Genes: WP_019819117.1

2. Cysteine lyase (nadph) (CYSLY3)
   L-Cysteine + H+ + NADPH -> L-Alanine + Hydrogen sulfide + NADP+  (cytosol)
   Genes: WP_019819396.1

3. Biomass reaction (Growth)
   0.000215957 10-Formyltetrahydrofolate + 0.497466 L-Alanine + 0.000215957 S-Adenosyl-L-methionine + 0.286451 L-Arginine + 0.233442 L-Asparagine + 0.233442 L-Aspartate + 52.4155 ATP + 0.00504062 Calcium + 0.00504062 Chloride + 0.000557809 CoA + 9.68419e-05 Co2+ + 0.129292 CTP + 0.000686609 Cu2+ + 0.0886878 L-Cysteine + 0.0253397 DATP + 0.0261638 DCTP + 0.0261638 DGTP + 0.0253397 DTTP + 0.000215957 FAD + 0.00650293 Fe2+ + 0.00756142 Fe3+ + 0.254849 L-Glutamine + 0.254849 L-Glutamate + 0.59329 Glycine + 0.208303 GTP + 47.0666 H2O + 0.0917461 L-Histidine + 0.281354 L-Isoleucine + 0.189029 Potassium + 0.436303 L-Leucine + 0.332324 L-Lysine + 0.148832 L-Methionine + 0.00840103 Magnesium + 0.000215957 5,10-Methylenetetrahydrofolate + 0.000669178 Mn2+ + 9.68419e-05 Menaquinol 8 + 0.00177318 NAD+ + 0.000432883 NADP+ + 0.179414 L-Phenylalanine + 0.214074 L-Proline + 0.000215957 Pyridoxal 5'-phosphate + 0.000215957 Riboflavin + 0.208977 L-Serine + 0.004201 Sulfate + 0.000215957 5,6,7,8-Tetrahydrofolate + 0.000215957 Thiamine diphosphate + 0.245675 L-Threonine + 0.0550478 L-Tryptophan + 0.133541 L-Tyrosine + 0.0968419 Undecaprenyl-diphospho-N-acetylmuramoyl-(N-acetylglucosamine)-L-ala-D-glu-meso-2,6-diaminopimeloyl-D-ala-D-ala + 0.139553 UTP + 0.409798 L-Valine + 0.000330231 Zinc -> 52.2462 ADP + 52.2462 H+ + 52.242 Phosphate + 0.749462 Diphosphate  (cytosol)

4. 3 hydroxyacyl CoA dehydratase  3 hydroxydodecanoyl CoA (ECOAH5_2)
   (S)-3-Hydroxydodecanoyl-CoA <-> H2O + Trans Dodec 2 enoyl CoA  (cytosol)
   Genes: WP_019815926.1 or WP_019816085.1

5. NAD(P)H-flavin oxidoreductase (FLDO), EC 1.5.1.39
   Reduced FMN + NADP+ -> FMN + H+ + NADPH  (cytosol)
   Genes: WP_019813829.1

6. 3 hydroxyacyl CoA dehydrogenase  acetoacetyl CoA (HACD1_2)
   Acetoacetyl-CoA + H+ + NADH <-> NAD+ + S 3 Hydroxybutyryl CoA  (cytosol)
   Genes: WP_019818770.1

7. 3 hydroxyacyl CoA dehydratase  3 hydroxybutanoyl CoA (ECOAH1_2)
   S 3 Hydroxybutyryl CoA <-> Crotonoyl-CoA + H2O  (cytosol)
   Genes: WP_019815926.1 or WP_019816085.1

8. 2-hydroxyhepta-2,4-diene-1,7-dioate isomerase (HHDDI_1)
   2-Hydroxyhepta-2-4-dienedioate <-> 2-Oxohept-3-ene-1,7-dioate  (cytosol)

9. Acetohydroxy acid isomeroreductase (KARA1i), EC 1.1.1.86
   (S)-2-Acetolactate + H+ + NADPH -> (R)-2,3-Dihydroxy-3-methylbutanoate + NADP+  (cytosol)
   Genes: WP_019815189.1

10. 3-ketoacyl-CoA thiolase (KAT2), EC 2.3.1.9
   3-Oxohexanoyl-CoA + CoA -> Acetyl-CoA + Butanoyl-CoA  (cytosol)
   Genes: WP_019812728.1

11. Hydroxymethylglutaryl CoA synthase (ir) (HMGCOASi), EC 2.3.3.10
   Acetoacetyl-CoA + Acetyl-CoA + H2O -> CoA + H+ + Hydroxymethylglutaryl CoA  (cytosol)

12. 3-ketoacyl-CoA thiolase (KAT3), EC 2.3.1.9
   3-Oxooctanoyl-CoA + CoA -> Acetyl-CoA + Hexanoyl-CoA (n-C6:0CoA)  (cytosol)
   Genes: WP_019812728.1

13. 3-ketoacyl-CoA thiolase (KAT4), EC 2.3.1.9
   3-Oxodecanoyl-CoA + CoA -> Acetyl-CoA + Octanoyl-CoA (n-C8:0CoA)  (cytosol)
   Genes: WP_019812728.1

14. 3-ketoacyl-CoA thiolase (KAT5), EC 2.3.1.9
   3-Oxododecanoyl-CoA + CoA -> Acetyl-CoA + Decanoyl-CoA (n-C10:0CoA)  (cytosol)
   Genes: WP_019812728.1

15. 3-ketoacyl-CoA thiolase (KAT6), EC 2.3.1.9
   3-Oxotetradecanoyl-CoA + CoA -> Acetyl-CoA + Dodecanoyl-CoA (n-C12:0CoA)  (cytosol)
   Genes: WP_019812728.1

16. 3-ketoacyl-CoA thiolase (KAT7), EC 2.3.1.9
   3-Oxohexadecanoyl-CoA + CoA -> Acetyl-CoA + Tetradecanoyl-CoA (n-C14:0CoA)  (cytosol)
   Genes: WP_019812728.1

17. Nicotinate phosphoribosyltransferase (NCTPPRT)
   Nicotinate D-ribonucleotide + Diphosphate <-> H+ + Nicotinate + 5-Phospho-alpha-D-ribose 1-diphosphate  (cytosol)
   Genes: WP_019815602.1

18. Phosphoglycerate kinase (PGK_1)
   3-Phospho-D-glyceroyl phosphate + ADP <-> 3-Phospho-D-glycerate + ATP  (cytosol)
   Genes: WP_083940210.1

19. Phosphoglycerate mutase (PGM_1), EC 5.4.2.12
   3-Phospho-D-glycerate <-> D-Glycerate 2-phosphate  (cytosol)
   Genes: WP_019816425.1

20. PPGKr, EC 3.1.3.9
   D-Glucose 6-phosphate + H2O -> D-Glucose + Phosphate  (cytosol)
   Genes: WP_019816651.1